Organism: Cucumis sativus L.
Source: MapMan bin assignment (PLAZA 5.0)

U2-type-intron-specific major spliceosome (48):
CsaV3_1G001160, CsaV3_1G004710, CsaV3_1G006340, CsaV3_1G014490, CsaV3_1G017170, CsaV3_1G031690, CsaV3_1G032750, CsaV3_1G036310, CsaV3_1G043920, CsaV3_2G002790, CsaV3_2G003560, CsaV3_2G006940, CsaV3_2G009900, CsaV3_2G010530, CsaV3_2G017010, CsaV3_2G032530, CsaV3_2G033800, CsaV3_3G012020, CsaV3_3G015880, CsaV3_3G027880, CsaV3_3G036230, CsaV3_3G043910, CsaV3_4G000090, CsaV3_4G000860, CsaV3_4G004070,
CsaV3_4G009520, CsaV3_4G035260, CsaV3_4G037710, CsaV3_5G005710, CsaV3_5G006100, CsaV3_5G006530, CsaV3_5G006650, CsaV3_5G027420, CsaV3_5G030120, CsaV3_5G031610, CsaV3_5G031650, CsaV3_6G003130, CsaV3_6G007400, CsaV3_6G007610, CsaV3_6G008590, CsaV3_6G036200, CsaV3_6G040400, CsaV3_6G046180, CsaV3_6G051140, CsaV3_6G052300, CsaV3_7G028310, CsaV3_7G032320, CsaV3_7G033650

U1/U2/U4/U5-associated Sm accessory ribonucleoprotein complex (8):
CsaV3_1G031190 CsaV3_3G044470 CsaV3_4G005660 CsaV3_4G032850 CsaV3_4G037220 CsaV3_6G040740 CsaV3_6G052680 CsaV3_7G021700

U6-associated LSm accessory ribonucleoprotein complex (10):
CsaV3_4G030890, CsaV3_7G024630, CsaV3_3G032260, CsaV3_7G031130, CsaV3_3G028790, CsaV3_5G012480, CsaV3_6G005290, CsaV3_7G034290, CsaV3_1G007620, CsaV3_1G019700

U12-type-intron-specific minor spliceosome (27):
CsaV3_UNG009110, CsaV3_UNG134030, CsaV3_UNG038200, CsaV3_UNG073590, CsaV3_4G036990, CsaV3_2G020860, CsaV3_2G024710, CsaV3_3G015860, CsaV3_2G021160, CsaV3_UNG077600, CsaV3_3G006640, CsaV3_UNG081620, CsaV3_UNG175360, CsaV3_1G044530, CsaV3_4G037990, CsaV3_UNG219500, CsaV3_3G008530, CsaV3_1G037970, CsaV3_1G044890, CsaV3_UNG082620, CsaV3_UNG044270, CsaV3_UNG136030, CsaV3_UNG042220, CsaV3_UNG096720, CsaV3_6G010080,
CsaV3_UNG185410, CsaV3_UNG202600

Spliceosome-associated non-snRNP MOS4-associated complex (22):
CsaV3_1G007020, CsaV3_1G014350, CsaV3_1G014600, CsaV3_1G045340, CsaV3_1G045350, CsaV3_2G002010, CsaV3_2G007640, CsaV3_2G008750, CsaV3_2G016150, CsaV3_2G035720, CsaV3_3G011740, CsaV3_3G030260, CsaV3_3G046890, CsaV3_4G021980, CsaV3_5G031590, CsaV3_5G036520, CsaV3_6G023930, CsaV3_6G040490, CsaV3_6G049830, CsaV3_7G031760, CsaV3_7G031820, CsaV3_UNG002030

Spliceosome-associated non-snRNP factor activities (24):
CsaV3_1G038750, CsaV3_1G043660, CsaV3_2G004930, CsaV3_2G033060, CsaV3_3G004530, CsaV3_3G004540, CsaV3_3G007840, CsaV3_3G012090, CsaV3_3G014050, CsaV3_3G019670, CsaV3_3G038370, CsaV3_3G038510, CsaV3_3G047170, CsaV3_4G035830, CsaV3_5G000070, CsaV3_5G000650, CsaV3_5G006510, CsaV3_5G007990, CsaV3_5G031680, CsaV3_5G034190, CsaV3_6G029690, CsaV3_6G030780, CsaV3_7G005550, CsaV3_7G029260

Spliceosome assembly and disassembly (12):
CsaV3_1G002800 CsaV3_1G004420 CsaV3_1G005930 CsaV3_2G032030 CsaV3_2G035840 CsaV3_3G005160 CsaV3_3G015340 CsaV3_3G020190 CsaV3_4G003570 CsaV3_5G033970 CsaV3_7G027360 CsaV3_7G030160

Degrading (1):
CsaV3_2G032600

MapMan bin: RNA processing > pre-mRNA splicing
Identifier: 16.2
Parent bin: RNA processing
Child terms with annotated genes: RNA processing > pre-mRNA splicing > U2-type-intron-specific major spliceosome (48); RNA processing > pre-mRNA splicing > U1/U2/U4/U5-associated Sm accessory ribonucleoprotein complex (8); RNA processing > pre-mRNA splicing > U6-associated LSm accessory ribonucleoprotein complex (10); RNA processing > pre-mRNA splicing > U12-type-intron-specific minor spliceosome (27); RNA processing > pre-mRNA splicing > spliceosome-associated non-snRNP MOS4-associated complex (MAC) (22); RNA processing > pre-mRNA splicing > spliceosome-associated non-snRNP factor activities (24); RNA processing > pre-mRNA splicing > spliceosome assembly and disassembly (12); RNA processing > pre-mRNA splicing > intron-lariat-RNA degrading (1)
